Organism: Thiocapsa rosea. Proteins placed by automatic annotation (unreviewed entries).

Other members. Genes: BDD21_2143 (A0A495V647)

Pathway: osmoregulated periplasmic glucan (OPG) biosynthesis (glycan metabolism) in Thiocapsa rosea.
